Organism: Aegilops tauschii
Source: MapMan bin assignment (PLAZA 5.0)

Genes assigned to this bin (2):
- AET3Gv20751000
- AET3Gv20751100

MapMan bin: DNA damage response > base excision repair (BER) > apurinic/apyrimidinic (AP) endonuclease activities > AP-endonuclease (ARP)
Identifier: 14.5.10.3
Parent bin: DNA damage response > base excision repair (BER) > apurinic/apyrimidinic (AP) endonuclease activities
